Malonyl-CoA biosynthesis in Exidia glandulosa HHB12029

Class: Lipid metabolism. Proteins placed by automatic annotation (unreviewed entries).

Sub-pathway: malonyl-CoA from acetyl-CoA
Step 1 of 1: biotin carboxylase (EC 6.3.4.14); acetyl-CoA carboxylase (EC 6.4.1.2). Genes: EXIGLDRAFT_603199 (A0A165NUG4)
  N(6)-biotinyl-L-lysyl-[protein] + hydrogencarbonate + ATP = N(6)-carboxybiotinyl-L-lysyl-[protein] + ADP + phosphate + H(+) [RHEA:13501]
  hydrogencarbonate + acetyl-CoA + ATP = malonyl-CoA + ADP + phosphate + H(+) [RHEA:11308]
